Organism: Leptinotarsa decemlineata. Proteins placed by automatic annotation (unreviewed entries).

Member: glycogen(starch) synthase (EC 2.4.1.11). Genes: A0A0M5L067
  [(1->4)-alpha-D-glucosyl](n) + UDP-alpha-D-glucose = [(1->4)-alpha-D-glucosyl](n+1) + UDP + H(+) [RHEA:18549]

Pathway: glycogen biosynthesis (glycan biosynthesis) in Leptinotarsa decemlineata.
